# Protein homeostasis > ubiquitin-proteasome system > ubiquitin-fold protein conjugation > Cullin-based ubiquitylation complexes > CUL3-BTB E3 ubiquitin ligase complexes > BTB/POZ substrate adaptor activities > substrate adaptor (DOT3)

Organism: Daucus carota
Source: MapMan bin assignment (PLAZA 5.0)

Genes assigned to this bin (2):
- DCAR_000528
- DCAR_012642

Identifier: 19.2.2.8.2.2.10
Parent bin: Protein homeostasis > ubiquitin-proteasome system > ubiquitin-fold protein conjugation > Cullin-based ubiquitylation complexes > CUL3-BTB E3 ubiquitin ligase complexes > BTB/POZ substrate adaptor activities
